Target: JOSD1
Organism: Homo sapiens
Evidence: text mining, prediction, high-throughput screens or automatic expansion of pathway diagrams; not curated as such by hand
Identifier: Q15040
Protein name: Josephin-1

Text-mined or predicted regulation:
- Transcription factors without a cited paper, each regulates transcription of JOSD1: E2F4, EGR1, ETS1, FOS, GATA2, HNF4A, MITF, STAT1, TFAP2C [PAZAR, DoRothEA confidence D]; JUND [ENCODE-proximal]; KLF6 [ReMap, DoRothEA confidence D]